3-deoxy-D-manno-octulosonate biosynthesis in Sphingomonas panacis

Class: Carbohydrate biosynthesis. Proteins placed by automatic annotation (unreviewed entries).

Sub-pathway: 3-deoxy-D-manno-octulosonate from D-ribulose 5-phosphate
Step 2 of 3: 3-deoxy-8-phosphooctulonate synthase (EC 2.5.1.55). Genes: kdsA (AWL63_00700, A0A1B3Z5L7)
  D-arabinose 5-phosphate + phosphoenolpyruvate + H2O = 3-deoxy-alpha-D-manno-2-octulosonate-8-phosphate + phosphate [RHEA:14053]
